One subsystem of AGORA2 Lactobacillus dextrinicus DSM 20335, a genome-scale metabolic model of Lactobacillus dextrinicus DSM 20335, version 2.01: 124 reactions and 113 genes.
Reactions are grouped by the subsystem they have in other AGORA2 strains.

reaction | equation | compartment | EC | gene rule | PMID
Demand for ATP, Cytosolic | ATP + H2O -> ADP + H+ + phosphate | cytoplasm | - | - | -
DNA replication | -> DNA replication | cytoplasm | - | FC84_RS02495 and FC84_RS04825 and FC84_RS01350 and FC84_RS08420 and FC84_RS03125 and (FC84_RS04115 or FC84_RS04855) and FC84_RS02730 and FC84_RS02735 and FC84_RS02255 and FC84_RS01720 and FC84_RS02695 and (FC84_RS02455 or FC84_RS03440) and unknown gene and FC84_RS04840 and FC84_RS02280 and FC84_RS02490 and FC84_RS04845 and FC84_RS01345 and unknown gene and FC84_RS04820 and FC84_RS01790 and FC84_RS07550 and FC84_RS02545 | -
Protein biosynthesis | -> Protein biosynthesis | cytoplasm | - | FC84_RS07495 and FC84_RS05825 and FC84_RS04815 and FC84_RS05810 and FC84_RS05620 and FC84_RS03145 and FC84_RS03480 and FC84_RS00270 and FC84_RS05805 and FC84_RS00965 and FC84_RS05695 and FC84_RS08415 and FC84_RS07545 and FC84_RS03220 and FC84_RS07975 and FC84_RS05700 and FC84_RS01330 and FC84_RS05745 and FC84_RS03500 and FC84_RS05815 and FC84_RS05760 and FC84_RS05725 and FC84_RS05730 and FC84_RS05770 and FC84_RS00190 and FC84_RS03215 and FC84_RS04870 and FC84_RS01810 and FC84_RS05785 and FC84_RS01725 and FC84_RS05685 and unknown gene and FC84_RS01335 and FC84_RS00120 and FC84_RS00030 and FC84_RS01830 and FC84_RS01895 and FC84_RS05765 and FC84_RS05565 and FC84_RS05780 and FC84_RS00930 and FC84_RS01905 and FC84_RS08570 and FC84_RS05855 and FC84_RS03190 and FC84_RS05750 and (FC84_RS05755 or FC84_RS07000) and FC84_RS00005 and FC84_RS05850 and unknown gene and FC84_RS03505 and FC84_RS07540 and FC84_RS05710 and FC84_RS01640 and FC84_RS01325 and FC84_RS05720 and FC84_RS05675 and FC84_RS01520 and FC84_RS01755 and FC84_RS05690 and FC84_RS05715 and FC84_RS00475 and FC84_RS05705 and FC84_RS08400 and FC84_RS01635 and FC84_RS05740 and FC84_RS02850 and (FC84_RS01525 or FC84_RS08465) and FC84_RS05735 and FC84_RS01900 and FC84_RS04860 and FC84_RS03150 and FC84_RS05670 and FC84_RS05775 and FC84_RS04850 and FC84_RS08405 and (FC84_RS08820 or FC84_RS01570) | -
RNA transcription | -> RNA transcription | cytoplasm | - | (FC84_RS06045 or FC84_RS05655) and FC84_RS02560 and FC84_RS04685 and FC84_RS04810 and FC84_RS03430 and FC84_RS03120 and unknown gene and FC84_RS05820 and unknown gene and FC84_RS01825 and FC84_RS04680 and FC84_RS05660 and FC84_RS01785 | -
Boundary reactions, cytoplasm, leaves the system: 4-Hydroxy-benzyl alcohol; 5-deoxyribose; Hydroquinone; L-homocysteine; Ubiquinol-8.
Boundary reactions, extracellular, both ways: meso-2,6-Diaminoheptanedioate; 4-Aminobutanoate; Acetate; Acetaldehyde; N-acetyl-D-glucosamine; L-alanine; L-alanyl-L-aspartate; L-alanyl-L-glutamine; L-alanyl-L-glutamate; L-alanylglycine; L-alanyl-L-histidine; L-alanyl-L-leucine; L-alanyl-L-threonine; L-arabinose; Arbutin; L-arginine; Arsenobetaine; arsenite; arsenate; L-aspartate; calcium(2+); Cadmium; cellobiose; L-cysteinylglycine; Chloride; Carbon dioxide; Co2+; crotonobetaine; Cu2+; Dextrin; Ethanol; Fe2+; Fe3+; Folate; Formate; D-Fructose; galactitol; D-Glucosamine; gamma-butyrobetaine; D-glucose; D-gluconate; L-glutamine; L-glutamate; Glycyl-L-asparagine; Glycyl-L-aspartate; glycine betaine; Glycerol; Glycerol 3-phosphate; Gly-Cys; Glycyl-L-glutamine; Glycyl-L-glutamate; Glycylleucine; Glycyl-L-methionine; Glycylphenylalanine; Glycylproline; Glycyl-L-tyrosine; proton; Water; Hg2+; L-histidine; Hypoxanthine; L-isoleucine; potassium; D-lactate; L-lactate; L-leucine; L-lysine; Maltose; Maltohexaose; maltotriose; D-Mannose; D-Methionine; L-methionine; L-methionyl-L-alanine; L-methionine-R-sulfoxide; L-Methionine Sulfoxide; magnesium; Mn2+; D-Mannitol; Menaquinone 7; Sodium; Nicotinate; Ammonium; O2; octadecanoate (n-C18:0); Ornithine; Lead; L-phenylalanine; Protoheme; hydrogenphosphate; (R)-Pantothenate; L-proline; Putrescine; Riboflavin; Salicin; D-glucitol; L-serine; Siroheme; sulfate; Spermidine; starch, structure 1 (1,6-{7[1,4-Glc], 4[1,4-Glc]}); starch, structure 2 (1,6-{2[1,4-Glc], [1,4-Glc]}); Succinate; Sucrose; Thiamin; L-threonine; Trehalose; L-tryptophan; L-tyrosine; uracil; L-valine; Xanthine; Zinc.
Boundary reactions, cytoplasm, both ways: Produced biomass; Peptidoglycan polymer (n-1 subunits).

Subsystem: Exchange/demand reaction